# Vitamin B6 metabolism - Jatrophihabitans cynanchi
KEGG pathway jcy00750
Organism: Jatrophihabitans cynanchi (Prokaryotes > Bacteria > Actinomycetota > Jatrophihabitans)
Projected from a reference pathway through KEGG orthologs, so not all of it need apply to this organism.
Only part of this genome's gene assignments is listed here.
Class: Metabolism > Metabolism of cofactors and vitamins

[Reactions]
2-Oxo-3-hydroxy-4-phosphobutanoate <=> O-Phospho-4-hydroxy-L-threonine. O-Phospho-4-hydroxy-L-threonine + 2-Oxoglutarate <=> 2-Oxo-3-hydroxy-4-phosphobutanoate + L-Glutamate (R05085, EC 2.6.1.52). Catalysed by phosphoserine aminotransferase: serC (M6B22_14425).
Pyridoxine phosphate => Pyridoxal phosphate. Pyridoxine phosphate + Oxygen <=> Hydrogen peroxide + Pyridoxal phosphate (R00278, EC 1.4.3.5). Catalysed by pyridoxamine 5'-phosphate oxidase: pdxH (M6B22_14460).
D-Ribose 5-phosphate + D-Glyceraldehyde 3-phosphate + L-Glutamine => Pyridoxal phosphate. D-Ribose 5-phosphate + D-Glyceraldehyde 3-phosphate + L-Glutamine <=> Pyridoxal phosphate + L-Glutamate + 3 H2O + Orthophosphate (R10089, EC 4.3.3.6). Catalysed by pyridoxal 5'-phosphate synthase pdxS subunit: pdxS (M6B22_20415); pyridoxal 5'-phosphate synthase pdxT subunit: pdxT (M6B22_20425).
O-Phospho-4-hydroxy-L-threonine => 4-Hydroxy-L-threonine. O-Phospho-4-hydroxy-L-threonine + H2O <=> 4-Hydroxy-L-threonine + Orthophosphate (R05086, EC 4.2.3.1). Catalysed by threonine synthase: M6B22_05910, thrC (M6B22_14180), thrC (M6B22_19585).
Pyridoxine <=> Pyridoxal. Pyridoxine + NADP+ <=> Pyridoxal + NADPH + H+ (R01708, EC 1.1.1.65). Catalysed by pyridoxine 4-dehydrogenase: M6B22_00795.
Pyridoxine <=> Pyridoxal. Pyridoxine + Oxygen <=> Pyridoxal + Hydrogen peroxide (R01711, EC 1.4.3.5). Catalysed by pyridoxamine 5'-phosphate oxidase: pdxH.
Pyridoxamine phosphate => Pyridoxal phosphate. Pyridoxamine phosphate + H2O + Oxygen <=> Pyridoxal phosphate + Ammonia + Hydrogen peroxide (R00277, EC 1.4.3.5). Catalysed by pyridoxamine 5'-phosphate oxidase: pdxH.
Pyridoxamine <=> Pyridoxal. Pyridoxamine + H2O + Oxygen <=> Pyridoxal + Ammonia + Hydrogen peroxide (R01710, EC 1.4.3.5). Catalysed by pyridoxamine 5'-phosphate oxidase: pdxH.

[Modules complete in this genome]
Pyridoxal phosphate biosynthesis, R5P + glyceraldehyde-3P + glutamine => pyridoxal-P (M00916)
